Linear furanocoumarin biosynthesis

Organism: Lactuca sativa
Source: Plant Reactome R-LSA-1119353; GO: coumarin biosynthetic process (GO:0009805)

Inferred computationally, by protein orthology, from the curated rice pathway; names of forms and residue numbers follow that pathway's proteins.

Parent pathway: Secondary metabolism

Steps:

Step 1: umbelliferone+dimethylallyl-PP->demethylsuberosin+diphosphate
Reaction: umbelliferone + DMAPP -> demethylsuberosin + PPi
Location: cytosol
Catalysed by: Prenyltransferase, prenyltransferase activity (EC 2.5.1)
Where:
  DMAPP = prenyl diphosphate
  Prenyltransferase = any of gene-LSAT_6X17921, gene-LSAT_2X66000, gene-LSAT_5X108680

Genes (3): gene-LSAT_2X66000, gene-LSAT_5X108680, gene-LSAT_6X17921